Peptidoglycan biosynthesis in Streptococcus equinus ATCC 700338

Class: Cell wall biogenesis. Proteins placed by automatic annotation (unreviewed entries).

Member: tetrahydrofolate synthase (EC 6.3.2.17). Genes: folC (HMPREF9319_1096, E0PE23), folC (HMPREF9319_1247, E0PEH4)
  (6S)-5,6,7,8-tetrahydrofolyl-(gamma-L-Glu)(n) + L-glutamate + ATP = (6S)-5,6,7,8-tetrahydrofolyl-(gamma-L-Glu)(n+1) + ADP + phosphate + H(+) [RHEA:10580]
Member: D-alanine--D-alanine ligase (EC 6.3.2.4). Genes: ddl (HMPREF9319_0502, E0PCC9)
  2 D-alanine + ATP = D-alanyl-D-alanine + ADP + phosphate + H(+) [RHEA:11224]
Member: UDP-N-acetylmuramate dehydrogenase (EC 1.3.1.98). Genes: murB (HMPREF9319_1091, E0PE18)
  UDP-N-acetyl-alpha-D-muramate + NADP(+) = UDP-N-acetyl-3-O-(1-carboxyvinyl)-alpha-D-glucosamine + NADPH + H(+) [RHEA:12248]
Member: glutamate racemase (EC 5.1.1.3). Genes: murI (HMPREF9319_1602, E0PFH9)
  L-glutamate = D-glutamate [RHEA:12813]
Member: UDP-N-acetylmuramoyl-L-alanine--D-glutamate ligase (EC 6.3.2.9). Genes: murD (HMPREF9319_0452, E0PC79)
  UDP-N-acetyl-alpha-D-muramoyl-L-alanine + D-glutamate + ATP = UDP-N-acetyl-alpha-D-muramoyl-L-alanyl-D-glutamate + ADP + phosphate + H(+) [RHEA:16429]
Member: UDP-N-acetylmuramoyl-L-alanyl-D-glutamate--L-lysine ligase (EC 6.3.2.7). Genes: murE (HMPREF9319_1569, E0PFE6)
  UDP-N-acetyl-alpha-D-muramoyl-L-alanyl-D-glutamate + L-lysine + ATP = UDP-N-acetyl-alpha-D-muramoyl-L-alanyl-gamma-D-glutamyl-L-lysine + ADP + phosphate + H(+) [RHEA:17969]
Member: UDP-N-acetylglucosamine 1-carboxyvinyltransferase (EC 2.5.1.7). Genes: murA (HMPREF9319_0626, E0PCQ3), murA (HMPREF9319_0647, E0PCS4)
  phosphoenolpyruvate + UDP-N-acetyl-alpha-D-glucosamine = UDP-N-acetyl-3-O-(1-carboxyvinyl)-alpha-D-glucosamine + phosphate [RHEA:18681]
Member: phospho-N-acetylmuramoyl-pentapeptide-transferase (EC 2.7.8.13). Genes: mraY (HMPREF9319_0342, E0PBW9)
  UDP-N-acetyl-alpha-D-muramoyl-L-alanyl-gamma-D-glutamyl-L-lysyl-D-alanyl-D-alanine + di-trans,octa-cis-undecaprenyl phosphate = Mur2Ac(oyl-L-Ala-gamma-D-Glu-L-Lys-D-Ala-D-Ala)-di-trans,octa-cis-undecaprenyl diphosphate + UMP [RHEA:21920]
Member: undecaprenyldiphospho-muramoylpentapeptide beta-N-acetylglucosaminyltransferase (EC 2.4.1.227). Genes: murG (HMPREF9319_0453, E0PC80)
  Mur2Ac(oyl-L-Ala-gamma-D-Glu-L-Lys-D-Ala-D-Ala)-di-trans,octa-cis-undecaprenyl diphosphate + UDP-N-acetyl-alpha-D-glucosamine = beta-D-GlcNAc-(1->4)-Mur2Ac(oyl-L-Ala-gamma-D-Glu-L-Lys-D-Ala-D-Ala)-di-trans,octa-cis-undecaprenyl diphosphate + UDP + H(+) [RHEA:23192]
Member: UDP-N-acetylmuramate--L-alanine ligase (EC 6.3.2.8). Genes: murC (HMPREF9319_1631, E0PFK8)
  UDP-N-acetyl-alpha-D-muramate + L-alanine + ATP = UDP-N-acetyl-alpha-D-muramoyl-L-alanine + ADP + phosphate + H(+) [RHEA:23372]
Member: UDP-N-acetylmuramoyl-tripeptide--D-alanyl-D-alanine ligase (EC 6.3.2.10). Genes: murF (HMPREF9319_0504, E0PCD1)
  D-alanyl-D-alanine + UDP-N-acetyl-alpha-D-muramoyl-L-alanyl-gamma-D-glutamyl-meso-2,6-diaminopimelate + ATP = UDP-N-acetyl-alpha-D-muramoyl-L-alanyl-gamma-D-glutamyl-meso-2,6-diaminopimeloyl-D-alanyl-D-alanine + ADP + phosphate + H(+) [RHEA:28374]
  UDP-N-acetyl-alpha-D-muramoyl-L-alanyl-gamma-D-glutamyl-L-lysine + D-alanyl-D-alanine + ATP = UDP-N-acetyl-alpha-D-muramoyl-L-alanyl-gamma-D-glutamyl-L-lysyl-D-alanyl-D-alanine + ADP + phosphate + H(+) [RHEA:16085]
Member: lipid II isoglutaminyl synthase (glutamine-hydrolyzing) (EC 6.3.5.13); glutaminase (EC 3.5.1.2). Genes: cobQ (HMPREF9319_1336, E0PEM4)
  beta-D-GlcNAc-(1->4)-Mur2Ac(oyl-L-Ala-gamma-D-Glu-L-Lys-D-Ala-D-Ala)-di-trans,octa-cis-undecaprenyl diphosphate + L-glutamine + ATP + H2O = beta-D-GlcNAc-(1->4)-Mur2Ac(oyl-L-Ala-D-isoglutaminyl-L-Lys-D-Ala-D-Ala)-di-trans,octa-cis-undecaprenyl diphosphate + L-glutamate + ADP + phosphate + H(+) [RHEA:57928]
  L-glutamine + H2O = L-glutamate + NH4(+) [RHEA:15889]
Member: lipid II isoglutaminyl synthase (glutamine-hydrolyzing) (EC 6.3.5.13). Genes: murE (HMPREF9319_1335, E0PEM3)
  beta-D-GlcNAc-(1->4)-Mur2Ac(oyl-L-Ala-gamma-D-Glu-L-Lys-D-Ala-D-Ala)-di-trans,octa-cis-undecaprenyl diphosphate + L-glutamine + ATP + H2O = beta-D-GlcNAc-(1->4)-Mur2Ac(oyl-L-Ala-D-isoglutaminyl-L-Lys-D-Ala-D-Ala)-di-trans,octa-cis-undecaprenyl diphosphate + L-glutamate + ADP + phosphate + H(+) [RHEA:57928]
  beta-D-GlcNAc-(1->4)-Mur2Ac(oyl-L-Ala-gamma-D-O-P-Glu-L-Lys-D-Ala-D-Ala)-di-trans,octa-cis-undecaprenyl diphosphate + NH4(+) = beta-D-GlcNAc-(1->4)-Mur2Ac(oyl-L-Ala-D-isoglutaminyl-L-Lys-D-Ala-D-Ala)-di-trans,octa-cis-undecaprenyl diphosphate + phosphate + H(+) [RHEA:57932]
  beta-D-GlcNAc-(1->4)-Mur2Ac(oyl-L-Ala-gamma-D-Glu-L-Lys-D-Ala-D-Ala)-di-trans,octa-cis-undecaprenyl diphosphate + ATP = beta-D-GlcNAc-(1->4)-Mur2Ac(oyl-L-Ala-gamma-D-O-P-Glu-L-Lys-D-Ala-D-Ala)-di-trans,octa-cis-undecaprenyl diphosphate + ADP [RHEA:59488]
Other members. Genes: dacA (HMPREF9319_0252, E0PBM9)
